Organism: Cucumis sativus
Source: CucumberCyc enzyme list, placed on PMN pathways by enzyme name (computationally predicted pathway/genome database)

Steps:
1. 2 raffinose => stachyose + sucrose (EC 2.4.1)
   enzyme: alpha-galactosidase, encoded by Cucsa.144010, Cucsa.394580, Cucsa.281070
2. 2 stachyose => verbascose + raffinose (EC 2.4.1)
   enzyme: alpha-galactosidase, encoded by Cucsa.144010, Cucsa.394580, Cucsa.281070
3. 2 verbascose => ajugose + stachyose (EC 2.4.1)
   enzyme: alpha-galactosidase, encoded by Cucsa.144010, Cucsa.394580, Cucsa.281070

Genes (3): Cucsa.144010, Cucsa.394580, Cucsa.281070

The pathway described above is: ajugose biosynthesis II (galactinol-independent)

Identifier: PWY-5343
Synonyms: verbascose biosynthesis II (galactinol-independent); ajugose biosynthesis II (via galactan:galactan galactosyltransferase)
Pathway class: Oligosaccharide Biosynthesis
Evidence in the reference record: computational

Summary (from the reference record of this pathway):
General Information: verbascose and ajugose are two members of the so-called 'raffinose series' of sucrosyl oligosaccharides (also known as raffinose family oligosaccharides, RFOs). Sucrosyl oligosaccharides represent a large portion of primary oligosaccharides in plants (defined as oligosaccharides synthesized by the action of a glycosyl transferase that mediates the transfer of a glycopyranosyl residue to either the glucopyranosyl or fructofuranosyl moiety of sucrose. They are differentiated from secondary oligosaccharides which are generated by the hydrolysis of higher oligosaccharides, polysaccharides or heterosides. For review, see ). Members of the raffinose series occur at least in traces in each plant family; it is one of the most widespread sucrosyl oligosaccharide series in flowering plants and might even be ubiquitous (see for review). This series comprises raffinose, stachyose, verbascose,ajugose (see also ajugose biosynthesis I (galactinol-dependent)) as well as several other compounds with a higher degree of polymerization (DP; the highest is a nonasaccharide; none of these higher-DP oligosaccharides in the series have not yet been named). The sugars of this series consist of α1,6-linked chains of D-galactose attached to the 6-glucosyl position of sucrose. They are synthesized in leaves, roots and tubers. Raffinose and stachyose are the two most commonly found oligosaccharides of this series (see stachyose biosynthesis). However, higher RFOs with DP are also found in certain species such as the frost-hardy Ajuga reptans, in which both short-chain and long-chain RFOs are present and have been speculated to act as antifreeze or antisalt agents [PMID 12232288, 12228647, 12223871, 10758476]. The biosynthesis of higher-DP RFOs appears to occurs via two routes: one is dependent on galactinol, and requires enzymes similar to that of the stachyose biosynthesis pathway, the other does not appear to require galactinol (this pathway). This latter route has been discovered recently [PMID 12232288, 12060258]. Enzymes of the pathway: A single enzyme has been described that can catalyze all the polymerization steps of this pathway. This enzyme, galactan:galactan galactosyltransferase, catalyzes the chain elongation of RFOs by transferring a terminal α-galactosyl residue from one RFO molecule to another instead of using galactinol as galactosyl donor [PMID 12060258, 15034167].
